# Monobactam biosynthesis - Azospirillum argentinense
KEGG pathway aare00261
Organism: Azospirillum argentinense (Prokaryotes > Bacteria > Alphaproteobacteria > Azospirillum)
Genes are placed on KEGG's reference pathway by orthology. The organism may not use every step.
Class: Metabolism > Biosynthesis of other secondary metabolites

Reactions
- L-4-Hydroxyphenylglycine + L-Arginine + L-Serine => Nocardicin G. 5 ATP + 3 L-4-Hydroxyphenylglycine + L-Arginine + L-Serine + H2O <=> 5 AMP + 5 Diphosphate + Nocardicin G + L-4-Hydroxyphenylglycyl-L-arginine (R10880). Catalysed by MbtH protein: D3093_24670.
- L-Aspartate => 4-Phospho-L-aspartate. ATP + L-Aspartate <=> ADP + 4-Phospho-L-aspartate (R00480, EC 2.7.2.4). Catalysed by aspartate kinase: D3093_20445.
- Sulfate => Adenylyl sulfate. ATP + Sulfate <=> Diphosphate + Adenylyl sulfate (R00529, EC 2.7.7.4). Catalysed by bifunctional enzyme CysN/CysC: cysN (D3093_34390), cysC (D3093_03135); sulfate adenylyltransferase subunit 2: cysD (D3093_34395), cysD (D3093_03140).
- Pyruvate + L-Aspartate 4-semialdehyde => (2S,4S)-4-Hydroxy-2,3,4,5-tetrahydrodipicolinate. L-Aspartate 4-semialdehyde + Pyruvate <=> (2S,4S)-4-Hydroxy-2,3,4,5-tetrahydrodipicolinate + H2O (R10147, EC 4.3.3.7). Catalysed by 4-hydroxy-tetrahydrodipicolinate synthase: dapA (D3093_30215), dapA (D3093_31770), D3093_02850, D3093_24370, D3093_24315.
- (2S,4S)-4-Hydroxy-2,3,4,5-tetrahydrodipicolinate => 2,3,4,5-Tetrahydrodipicolinate. 2,3,4,5-Tetrahydrodipicolinate + NAD+ + H2O <=> (2S,4S)-4-Hydroxy-2,3,4,5-tetrahydrodipicolinate + NADH + H+ (R04198, EC 1.17.1.8). Catalysed by 4-hydroxy-tetrahydrodipicolinate reductase: D3093_09705.
- (2S,4S)-4-Hydroxy-2,3,4,5-tetrahydrodipicolinate => 2,3,4,5-Tetrahydrodipicolinate. 2,3,4,5-Tetrahydrodipicolinate + NADP+ + H2O <=> (2S,4S)-4-Hydroxy-2,3,4,5-tetrahydrodipicolinate + NADPH + H+ (R04199, EC 1.17.1.8). Catalysed by 4-hydroxy-tetrahydrodipicolinate reductase: D3093_09705.
- (S)-4-Hydroxymandelate => 4-Hydroxyphenylglyoxylate. (S)-4-Hydroxymandelate + Oxygen <=> 4-Hydroxyphenylglyoxylate + Hydrogen peroxide (R06633, EC 1.1.3.46). Catalysed by 4-hydroxymandelate oxidase: D3093_20250.

Other genes on the map
- D3093_11570: aspartate-semialdehyde dehydrogenase [K00133; EC 1.2.1.11]
- D3093_16680: aspartate-semialdehyde dehydrogenase [K00133; EC 1.2.1.11]
